MapMan bin: Amino acid metabolism > biosynthesis > shikimate family > tryptophan > indole-3-glycerol phosphate synthase
Species: Beta vulgaris
Database: MapMan bin assignment (PLAZA 5.0)
Identifier: 4.1.5.3.4
Parent bin: Amino acid metabolism > biosynthesis > shikimate family > tryptophan

Genes assigned to this bin (3):
- EL10Ac2g04609
- EL10Ac2g04021
- EL10As9g23925
